Nitrate reduction (assimilation) in Fusarium austroafricanum

Class: Nitrogen metabolism. Proteins placed by automatic annotation (unreviewed entries).

Member: nitrite reductase [NAD(P)H] (EC 1.7.1.4); nitrite reductase (NADH) (EC 1.7.1.15). Genes: F53441_7055 (A0A8H4NY02)
  NH4(+) + 3 NAD(+) + 2 H2O = nitrite + 3 NADH + 5 H(+) [RHEA:24628]
  NH4(+) + 3 NADP(+) + 2 H2O = nitrite + 3 NADPH + 5 H(+) [RHEA:24632]
